EMBL GEMs Actinoalloteichus hoggarensis DSM 45943: Vitamins and Cofactor Biosynthesis
Organism: Actinoalloteichus hoggarensis DSM 45943
6 reactions and 4 genes.
The model file names no subsystems; reactions are grouped by the subsystem or pathway that their identifiers have in BiGG, VMH, KEGG or MetaCyc, so a group may be only a fragment of its pathway.

reaction | equation | compartment | EC | gene rule | PMID
ACPS: Acyl Carrier Protein Synthase | CoA + H2O -> 2 H+ + Pantetheine 4'-phosphate + Adenosine 3',5'-bisphosphate | cytosol | 3.6.1.- | WP_093939720.1 | -
HMPK2: Hydroxymethylpyrimidine kinase (CTP) | 4-Amino-5-hydroxymethyl-2-methylpyrimidine + CTP -> 4-Amino-2-methyl-5-phosphomethylpyrimidine + CDP + H+ | cytosol | - | WP_093944068.1 | -
HMPK3: Hydroxymethylpyrimidine kinase (UTP) | 4-Amino-5-hydroxymethyl-2-methylpyrimidine + UTP -> 4-Amino-2-methyl-5-phosphomethylpyrimidine + H+ + UDP | cytosol | - | WP_093944068.1 | -
HMPK4: Hydroxymethylpyrimidine kinase (GTP) | 4-Amino-5-hydroxymethyl-2-methylpyrimidine + GTP -> 4-Amino-2-methyl-5-phosphomethylpyrimidine + GDP + H+ | cytosol | - | WP_093944068.1 | -
MECDPDH4: 2C-methyl-D-erythritol 2,4 cyclodiphosphate dehydratase | 2-C-methyl-D-erythritol 2,4-cyclodiphosphate + H+ + Ferredoxin (reduced form 4:2) -> 1-hydroxy-2-methyl-2-(E)-butenyl 4-diphosphate + H2O + Ferredoxin (oxidized form 4:2) | cytosol | - | WP_093940860.1 | -
PPNCL: Phosphopantothenate-cysteine ligase | D-4'-Phosphopantothenate + CTP + L-Cysteine -> N-((R)-4-Phosphopantothenoyl)-L-cysteine + CDP + H+ + Phosphate | cytosol | 6.3.2.5 | WP_093941366.1 | -

Genes: WP_093939720.1, WP_093944068.1, WP_093940860.1, WP_093941366.1